EMBL GEMs Corynebacterium cystitidis DSM 20524: Transport
Organism: Corynebacterium cystitidis DSM 20524
70 reactions and 61 genes.
The model file names no subsystems; reactions are grouped by the subsystem or pathway that their identifiers have in BiGG, VMH, KEGG or MetaCyc, so a group may be only a fragment of its pathway.

1. 2 Phosphoglycolate transport inout via proton symport
   H+ [extracellular space] + 2-Phosphoglycolate [extracellular space] <=> 2-Phosphoglycolate [cytosol] + H+ [cytosol]

2. 4-hydroxy-L-threonine transport
   4-Hydroxy-L-threonine [extracellular space] <=> 4-Hydroxy-L-threonine [periplasm]

3. ACYSBMNt
   Acetyl-cystine-bimane [cytosol] <=> Acetyl-cystine-bimane [extracellular space]

4. L-arabinose transport via proton symport
   L-Arabinose [extracellular space] + H+ [extracellular space] <=> L-Arabinose [cytosol] + H+ [cytosol]
   Genes: WP_092257510.1

5. Beta Alanine transport in via proton symport
   Beta-Alanine [extracellular space] + H+ [extracellular space] => Beta-Alanine [cytosol] + H+ [cytosol]
   Genes: WP_092256922.1

6. BMNt
   Bimane [cytosol] <=> Bimane [extracellular space]

7. Calcium efflux  via ABC system, EC 3.6.3, 3.6.3.8
   ATP [cytosol] + Calcium [cytosol] + H2O [cytosol] => ADP [cytosol] + H+ [cytosol] + Phosphate [cytosol] + Calcium [extracellular space]
   Genes: WP_092255308.1

8. Choline sulfate transport in via ABC system
   ATP [cytosol] + H2O [cytosol] + Choline sulfate [extracellular space] => ADP [cytosol] + H+ [cytosol] + Phosphate [cytosol] + Choline sulfate [cytosol]

9. Chloride transport via proton antiport (2:1) (periplasm)
   H+ [cytosol] + 2 Chloride [extracellular space] <=> 2 Chloride [cytosol] + H+ [extracellular space]

10. Cytidine transport in via proton symport
   Cytidine [extracellular space] + H+ [extracellular space] => Cytidine [cytosol] + H+ [cytosol]

11. D-alanine transport via proton symport
   D-Alanine [extracellular space] + H+ [extracellular space] <=> D-Alanine [cytosol] + H+ [cytosol]
   Genes: WP_092254694.1 or WP_092257399.1

12. Dodecanoate transport via proton symport
   Dodecanoate (n-C12:0) [periplasm] + H+ [periplasm] => Dodecanoate (n-C12:0) [cytosol] + H+ [cytosol]

13. D-serine transport via proton symport
   H+ [extracellular space] + D-Serine [extracellular space] <=> H+ [cytosol] + D-Serine [cytosol]
   Genes: WP_092257399.1

14. Iron (II) transport via ABC system
   ATP [cytosol] + H2O [cytosol] + Fe2+ [extracellular space] => ADP [cytosol] + Fe2+ [cytosol] + H+ [cytosol] + Phosphate [cytosol]
   Genes: WP_092257754.1 or (WP_092256594.1 and WP_092259624.1)

15. Iron (III) transport via ABC system, EC 3.6.3.30
   ATP [cytosol] + H2O [cytosol] + Fe3+ [extracellular space] => ADP [cytosol] + Fe3+ [cytosol] + H+ [cytosol] + Phosphate [cytosol]
   Genes: (WP_092256594.1 and WP_092259624.1) or (WP_092254664.1 and WP_092255639.1 and WP_092259485.1) or (WP_092259825.1 and WP_092259827.1 and WP_092259829.1) or (WP_092259825.1 and WP_092259827.1 and WP_092260469.1) or (WP_092259825.1 and WP_092259827.1 and WP_092260923.1) or (WP_092259825.1 and WP_092259829.1 and WP_092260921.1) or (WP_092259825.1 and WP_092260469.1 and WP_092260921.1) or (WP_092259825.1 and WP_092260921.1 and WP_092260923.1) or (WP_092259827.1 and WP_092259829.1 and WP_092259836.1) or (WP_092259827.1 and WP_092259829.1 and WP_092260919.1) or (WP_092259827.1 and WP_092259836.1 and WP_092260469.1) or (WP_092259827.1 and WP_092259836.1 and WP_092260923.1) or (WP_092259827.1 and WP_092260469.1 and WP_092260919.1) or (WP_092259827.1 and WP_092260919.1 and WP_092260923.1) or (WP_092259829.1 and WP_092259836.1 and WP_092260921.1) or (WP_092259829.1 and WP_092260919.1 and WP_092260921.1) or (WP_092259836.1 and WP_092260469.1 and WP_092260921.1) or (WP_092259836.1 and WP_092260921.1 and WP_092260923.1) or (WP_092260469.1 and WP_092260919.1 and WP_092260921.1) or (WP_092260919.1 and WP_092260921.1 and WP_092260923.1)

16. Iron  III  dicitrate transport via ABC system
   ATP [cytosol] + H2O [cytosol] + 2 Citrate [extracellular space] + Fe3+ [extracellular space] => ADP [cytosol] + 2 Citrate [cytosol] + Fe3+ [cytosol] + H+ [cytosol] + Phosphate [cytosol]
   Genes: (WP_092254664.1 and WP_092255639.1 and WP_092260923.1) or (WP_092254664.1 and WP_092259488.1 and WP_092260923.1) or (WP_092254664.1 and WP_092255639.1 and WP_092259491.1 and WP_092260923.1) or (WP_092254664.1 and WP_092259488.1 and WP_092259491.1 and WP_092260923.1)

17. D-fructose transport via PEP:Pyr PTS
   Phosphoenolpyruvate [cytosol] + D-Fructose [extracellular space] => D-Fructose 1-phosphate [cytosol] + Pyruvate [cytosol]
   Genes: WP_092254971.1 or (WP_092254971.1 and WP_092259968.1) or (WP_092254968.1 and WP_092254971.1 and WP_092259968.1)

18. D-fructose transport in via proton symport (periplasm)
   D-Fructose [periplasm] + H+ [periplasm] => D-Fructose [cytosol] + H+ [cytosol]
   Genes: WP_092259793.1

19. Fumarate reversible transport via symport
   Fumarate [extracellular space] + H+ [extracellular space] <=> Fumarate [cytosol] + H+ [cytosol]
   Genes: WP_092254872.1

20. D-galacturonate transport via proton symport, reversible
   D-Galacturonate [extracellular space] + H+ [extracellular space] <=> D-Galacturonate [cytosol] + H+ [cytosol]
   Genes: WP_092260361.1

21. D-glucuronate transport via proton symport, reversible
   D-Glucuronate [extracellular space] + H+ [extracellular space] <=> D-Glucuronate [cytosol] + H+ [cytosol]
   Genes: WP_092260361.1

22. L-glutamine transport via ABC system, EC 3.6.3.21
   ATP [cytosol] + H2O [cytosol] + L-Glutamine [extracellular space] => ADP [cytosol] + L-Glutamine [cytosol] + H+ [cytosol] + Phosphate [cytosol]

23. L-glutamate transport via ABC system, EC 3.6.3.21
   ATP [cytosol] + H2O [cytosol] + L-Glutamate [extracellular space] => ADP [cytosol] + L-Glutamate [cytosol] + H+ [cytosol] + Phosphate [cytosol]
   Genes: WP_092260059.1 and WP_092260061.1

24. L glutamate transport via proton symport  reversible
   L-Glutamate [extracellular space] + H+ [extracellular space] <=> L-Glutamate [cytosol] + H+ [cytosol]
   Genes: WP_092260489.1

25. Glucan transport via ATP transporter
   ATP [cytosol] + H2O [cytosol] + Beta-1,3/1,4-glucan (Barley, n=6, Glc beta1->3,4 Glc) [extracellular space] => ADP [cytosol] + H+ [cytosol] + Phosphate [cytosol] + Beta-1,3/1,4-glucan (Barley, n=6, Glc beta1->3,4 Glc) [cytosol]

26. Glucan transport via ATP transporter
   ATP [cytosol] + H2O [cytosol] + Beta-1,3/1,4-glucan (Barley, n=4, Glc beta1->3,4 Glc) [extracellular space] => ADP [cytosol] + H+ [cytosol] + Phosphate [cytosol] + Beta-1,3/1,4-glucan (Barley, n=4, Glc beta1->3,4 Glc) [cytosol]

27. Na+/glutamate symport
   L-Glutamate [extracellular space] + Sodium [extracellular space] => L-Glutamate [cytosol] + Sodium [cytosol]
   Genes: WP_092260489.1

28. Glycine betaine transport via proton symport, reversible
   Glycine betaine [extracellular space] + H+ [extracellular space] <=> Glycine betaine [cytosol] + H+ [cytosol]
   Genes: WP_092258628.1

29. Hexanesulfonate transport via ABC system
   ATP [cytosol] + H2O [cytosol] + Hexanesulfonate [extracellular space] => ADP [cytosol] + H+ [cytosol] + Phosphate [cytosol] + Hexanesulfonate [cytosol]

30. L isoleucine reversible transport via proton symport
   H+ [extracellular space] + L-Isoleucine [extracellular space] <=> H+ [cytosol] + L-Isoleucine [cytosol]
   Genes: WP_092260703.1

31. Inositol transport in via proton symport
   H+ [extracellular space] + Myo-Inositol [extracellular space] <=> H+ [cytosol] + Myo-Inositol [cytosol]
   Genes: WP_092257427.1

32. L leucine reversible transport via proton symport
   H+ [extracellular space] + L-Leucine [extracellular space] <=> H+ [cytosol] + L-Leucine [cytosol]
   Genes: WP_092260703.1

33. L LACt3
   L-Lactate [cytosol] + H+ [extracellular space] => H+ [cytosol] + L-Lactate [extracellular space]
   Genes: WP_092258931.1

34. Laminoribiose transport via ABC-transporter
   ATP [cytosol] + H2O [cytosol] + Laminaribiose [extracellular space] => ADP [cytosol] + H+ [cytosol] + Phosphate [cytosol] + Laminaribiose [cytosol]

35. L malate reversible transport via proton symport
   H+ [extracellular space] + L-Malate [extracellular space] <=> H+ [cytosol] + L-Malate [cytosol]
   Genes: WP_092254872.1

36. MALTHPabc
   ATP [cytosol] + H2O [cytosol] + Maltoheptaose [extracellular space] => ADP [cytosol] + H+ [cytosol] + Maltoheptaose [cytosol] + Phosphate [cytosol]

37. L-methionine transport via ABC system
   ATP [cytosol] + H2O [cytosol] + L-Methionine [extracellular space] => ADP [cytosol] + H+ [cytosol] + L-Methionine [cytosol] + Phosphate [cytosol]
   Genes: WP_092256183.1 and WP_092256186.1 and WP_092256189.1

38. Magnesium transport in/out via permease (no H+)
   Magnesium [extracellular space] => Magnesium [cytosol]
   Genes: WP_092255469.1 or WP_092256964.1

39. Manganese transport via ABC system, EC 3.6.3.35
   ATP [cytosol] + H2O [cytosol] + Mn2+ [extracellular space] => ADP [cytosol] + H+ [cytosol] + Mn2+ [cytosol] + Phosphate [cytosol]
   Genes: WP_092256174.1 and WP_092256177.1 and WP_092256773.1 and WP_092256775.1

40. Sodium proton antiporter (H:NA is 2)
   Sodium [cytosol] + 2 H+ [extracellular space] => 2 H+ [cytosol] + Sodium [extracellular space]
   Genes: WP_092260953.1

41. O-antigen unit (O5) translocase
   H+ [periplasm] + Undecaprenyl diphosphate galactose-rhamnose-mannose-abequose-acetyl [cytosol] => H+ [cytosol] + Undecaprenyl diphosphate galactose-rhamnose-mannose-abequose-acetyl [periplasm]

42. O-antigen unit (O5) translocase
   Undecaprenyl diphosphate galactose-rhamnose-mannose-abequose-acetyl [periplasm] => Undecaprenyl diphosphate galactose-rhamnose-mannose-abequose-acetyl [extracellular space]

43. Octadecanoate transport via proton symport
   H+ [periplasm] + Octadecanoate (n-C18:0) [periplasm] => H+ [cytosol] + Octadecanoate (n-C18:0) [cytosol]

44. Octadecenoate transport via proton symport
   H+ [periplasm] + Octadecenoate (n-C18:1) [periplasm] => H+ [cytosol] + Octadecenoate (n-C18:1) [cytosol]

45. Phosphate transport via ABC system, EC 3.6.3.27
   ATP [cytosol] + H2O [cytosol] + Phosphate [extracellular space] => ADP [cytosol] + H+ [cytosol] + 2 Phosphate [cytosol]
   Genes: WP_092260632.1

46. Phosphate transport in/out via three Na+ symporter
   3 Sodium [extracellular space] + Phosphate [extracellular space] => 3 Sodium [cytosol] + Phosphate [cytosol]
   Genes: WP_092260047.1

47. Raffinose transport in via proton symport
   H+ [extracellular space] + Raffinose [extracellular space] => H+ [cytosol] + Raffinose [cytosol]

48. SKMt2
   H+ [extracellular space] + Shikimate [extracellular space] <=> H+ [cytosol] + Shikimate [cytosol]
   Genes: WP_092258464.1

49. Sulfate transport in via proton symport
   H+ [extracellular space] + Sulfate [extracellular space] => H+ [cytosol] + Sulfate [cytosol]
   Genes: WP_092256193.1

50. Spermidine transport via ABC system, EC 3.6.3.31
   ATP [cytosol] + H2O [cytosol] + Spermidine [extracellular space] => ADP [cytosol] + H+ [cytosol] + Phosphate [cytosol] + Spermidine [cytosol]

51. Sucrose transport via PEP:Pyr PTS
   Phosphoenolpyruvate [cytosol] + Sucrose [extracellular space] => Pyruvate [cytosol] + Sucrose 6-phosphate [cytosol]

52. Taurine transport via ABC system, EC 3.6.3.36
   ATP [cytosol] + H2O [cytosol] + Taurine [extracellular space] => ADP [cytosol] + H+ [cytosol] + Phosphate [cytosol] + Taurine [cytosol]

53. L threonine reversible transport via proton symport
   H+ [extracellular space] + L-Threonine [extracellular space] <=> H+ [cytosol] + L-Threonine [cytosol]
   Genes: WP_092260811.1

54. L tyrosine reversible transport via proton symport
   H+ [extracellular space] + L-Tyrosine [extracellular space] <=> H+ [cytosol] + L-Tyrosine [cytosol]
   Genes: WP_092256007.1

55. Uracil transport in via proton symport
   H+ [extracellular space] + Uracil [extracellular space] => H+ [cytosol] + Uracil [cytosol]
   Genes: WP_092254965.1

56. Urate permease
   H+ [extracellular space] + Urate [extracellular space] <=> H+ [cytosol] + Urate [cytosol]
   Genes: WP_092260092.1

57. L valine reversible transport via proton symport
   H+ [extracellular space] + L-Valine [extracellular space] <=> H+ [cytosol] + L-Valine [cytosol]
   Genes: WP_092260703.1

58. Xanthine transport in via proton symport
   H+ [extracellular space] + Xanthine [extracellular space] => H+ [cytosol] + Xanthine [cytosol]
   Genes: WP_092260092.1

59. Xylotriose ABC transport
   ATP [cytosol] + H2O [cytosol] + Xylotriose [extracellular space] => ADP [cytosol] + H+ [cytosol] + Phosphate [cytosol] + Xylotriose [cytosol]

60. Xylobiose ABC transport
   ATP [cytosol] + H2O [cytosol] + Xylobiose [extracellular space] => ADP [cytosol] + H+ [cytosol] + Phosphate [cytosol] + Xylobiose [cytosol]

61. Cobalt transport via ABC system
   ATP [cytosol] + H2O [cytosol] + Co2+ [extracellular space] => ADP [cytosol] + Co2+ [cytosol] + H+ [cytosol] + Phosphate [cytosol]
   Genes: (WP_092256885.1 and WP_092259622.1) or (WP_092254932.1 and WP_092254935.1 and WP_092260025.1)

62. Cobalt (Co+2) transport via diffusion (extracellular to cytoplasm)
   Co2+ [cytosol] <=> Co2+ [extracellular space]
   Genes: WP_092255469.1

63. Copper transport via ABC system, EC 3.6.3.4
   ATP [cytosol] + H2O [cytosol] + Cu2+ [extracellular space] => ADP [cytosol] + Cu2+ [cytosol] + H+ [cytosol] + Phosphate [cytosol]
   Genes: WP_092259761.1

64. Copper export via ATPase, EC 3.6.3.4
   ATP [cytosol] + Cu2+ [cytosol] + H2O [cytosol] => ADP [cytosol] + H+ [cytosol] + Phosphate [cytosol] + Cu2+ [extracellular space]
   Genes: WP_092259761.1

65. Formate transport in via proton symport
   Formate [extracellular space] + H+ [extracellular space] => Formate [cytosol] + H+ [cytosol]
   Genes: WP_092256419.1

66. Formate transport out via proton antiport
   Formate [cytosol] + H+ [extracellular space] => H+ [cytosol] + Formate [extracellular space]
   Genes: WP_092256419.1

67. Nitrite transport in via proton symport, reversible
   H+ [extracellular space] + Nitrite [extracellular space] <=> H+ [cytosol] + Nitrite [cytosol]
   Genes: WP_092256419.1

68. Nitrate transport in via nitrite antiport
   Nitrite [cytosol] + Nitrate [extracellular space] => Nitrate [cytosol] + Nitrite [extracellular space]
   Genes: WP_092260815.1

69. Zinc transport out via antiport
   Zinc [cytosol] + H+ [extracellular space] + Potassium [extracellular space] => H+ [cytosol] + Potassium [cytosol] + Zinc [extracellular space]
   Genes: WP_092257249.1

70. Zinc transport via ABC system, EC 3.6.3.5
   ATP [cytosol] + H2O [cytosol] + Zinc [extracellular space] => ADP [cytosol] + H+ [cytosol] + Phosphate [cytosol] + Zinc [cytosol]

Genes: WP_092257510.1, WP_092256922.1, WP_092255308.1, WP_092256885.1, WP_092259622.1, WP_092254932.1, WP_092254935.1, WP_092260025.1, WP_092255469.1, WP_092259761.1, WP_092254694.1, WP_092257399.1, WP_092257754.1, WP_092256594.1, WP_092259624.1, WP_092254664.1, WP_092255639.1, WP_092259485.1, WP_092259825.1, WP_092259827.1, WP_092259829.1, WP_092260469.1, WP_092260923.1, WP_092260921.1, WP_092259836.1, WP_092260919.1, WP_092259488.1, WP_092259491.1, WP_092256419.1, WP_092254971.1, WP_092259968.1, WP_092254968.1, WP_092259793.1, WP_092254872.1, WP_092260361.1, WP_092260059.1, WP_092260061.1, WP_092260489.1, WP_092258628.1, WP_092260703.1, WP_092257427.1, WP_092258931.1, WP_092256183.1, WP_092256186.1, WP_092256189.1, WP_092256964.1, WP_092256174.1, WP_092256177.1, WP_092256773.1, WP_092256775.1, WP_092260953.1, WP_092260815.1, WP_092260632.1, WP_092260047.1, WP_092258464.1, WP_092256193.1, WP_092260811.1, WP_092256007.1, WP_092254965.1, WP_092260092.1, WP_092257249.1